One subsystem of EMBL GEMs Salegentibacter holothuriorum DSM 23405, a genome-scale metabolic model of Salegentibacter holothuriorum DSM 23405: 19 reactions and 13 genes.
The model file names no subsystems; reactions are grouped by the subsystem or pathway that their identifiers have in BiGG, VMH, KEGG or MetaCyc, so a group may be only a fragment of its pathway.

1. 3-deoxy -D-manno-octulosonic -acid 8-phosphate synthase, EC 2.5.1.55
   D-Arabinose 5-phosphate + H2O + Phosphoenolpyruvate => 3-Deoxy-D-manno-octulosonate 8-phosphate + Phosphate  (cytosol)
   Genes: WP_079721056.1

2. 3-deoxy-manno-octulosonate-8-phosphatase, EC 3.1.3.45
   H2O + 3-Deoxy-D-manno-octulosonate 8-phosphate => 3-Deoxy-D-manno-2-octulosonate + Phosphate  (cytosol)
   Genes: WP_079718912.1

3. 3-deoxy-manno-octulosonate cytidylyltransferase, EC 2.7.7.38
   CTP + 3-Deoxy-D-manno-2-octulosonate => CMP-3-deoxy-D-manno-octulosonate + Diphosphate  (cytosol)
   Genes: WP_079722120.1

4. 3-deoxy-D-manno-octulosonic acid transferase, EC 2.4.99.12
   CMP-3-deoxy-D-manno-octulosonate + 2,3,2'3'-Tetrakis(beta-hydroxymyristoyl)-D-glucosaminyl-1,6-beta-D-glucosamine 1,4'-bisphosphate => CMP + H+ + KDO-lipid IV(A)  (cytosol)
   Genes: WP_079721687.1

5. 3-deoxy-D-manno-octulosonic acid transferase, EC 2.4.99.13
   CMP-3-deoxy-D-manno-octulosonate + KDO-lipid IV(A) => CMP + H+ + KDO(2)-lipid IV(A)  (cytosol)
   Genes: WP_079721687.1

6. Endotoxin Synthesis (lauroyl transferase), EC 2.3.1.241
   Dodecanoyl-ACP (n-C12:0ACP) + KDO(2)-lipid IV(A) => Acyl carrier protein + KDO(2)-lipid IV(A) with laurate  (cytosol)
   Genes: WP_079719407.1

7. UDP-N-acetylglucosamine acyltransferase, EC 2.3.1.129
   (R)-3-Hydroxytetradecanoyl-[acyl-carrier protein] + UDP-N-acetyl-D-glucosamine <=> Acyl carrier protein + UDP-3-O-(3-hydroxytetradecanoyl)-N-acetylglucosamine  (cytosol)
   Genes: WP_079718942.1

8. UDP-3-O-acetylglucosamine deacetylase, EC 3.5.1.108
   H2O + UDP-3-O-(3-hydroxytetradecanoyl)-N-acetylglucosamine => Acetate + UDP-3-O-(3-hydroxytetradecanoyl)-D-glucosamine  (cytosol)
   Genes: WP_079718941.1

9. UDP-3-O-(3-hydroxymyristoyl)glucosamine acyltransferase, EC 2.3.1.191
   (R)-3-Hydroxytetradecanoyl-[acyl-carrier protein] + UDP-3-O-(3-hydroxytetradecanoyl)-D-glucosamine => Acyl carrier protein + H+ + UDP-2,3-bis(3-hydroxytetradecanoyl)glucosamine  (cytosol)
   Genes: WP_079718940.1

10. Lipid A disaccaride synthase, EC 2.4.1.182
   2,3-Bis(3-hydroxytetradecanoyl)-beta-D-glucosaminyl 1-phosphate + UDP-2,3-bis(3-hydroxytetradecanoyl)glucosamine => H+ + Lipid A Disaccharide + UDP  (cytosol)
   Genes: WP_079719715.1

11. Tetraacyldisaccharide 4'kinase, EC 2.7.1.130
   ATP + Lipid A Disaccharide => ADP + H+ + 2,3,2'3'-Tetrakis(beta-hydroxymyristoyl)-D-glucosaminyl-1,6-beta-D-glucosamine 1,4'-bisphosphate  (cytosol)
   Genes: WP_079721252.1

12. UDP-sugar hydrolase, EC 3.6.1.54
   H2O + UDP-2,3-bis(3-hydroxytetradecanoyl)glucosamine => 2 H+ + 2,3-Bis(3-hydroxytetradecanoyl)-beta-D-glucosaminyl 1-phosphate + UMP  (cytosol)
   Genes: WP_079720155.1

13. Endotoxin Synthesis (myristoyl transferase), EC 2.3.1.243
   KDO(2)-lipid IV(A) with laurate + Myristoyl-ACP (n-C14:0ACP) => Acyl carrier protein + KDO(2)-lipid (A)  (cytosol)

14. Lipid A transport via ABC system (periplasm)
   ATP [cytosol] + H2O [cytosol] + KDO(2)-lipid (A) [cytosol] => ADP [cytosol] + H+ [cytosol] + Phosphate [cytosol] + KDO(2)-lipid (A) [periplasm]
   Genes: WP_079721878.1 or WP_079722010.1

15. Lipid A transport via vector (periplasm to extracellular)
   KDO(2)-lipid (A) [periplasm] => KDO(2)-lipid (A) [extracellular space]

16. Galactosyltransferase LPS O antigen biosynthesis
   Undecaprenyl phosphate + UDPgalactose => UMP + Undecaprenyl-diphosphate-galactose  (cytosol)

17. Rhamnosyl transferase LPS O antigen biosynthesis
   DTDP-L-rhamnose + Undecaprenyl-diphosphate-galactose => DTDP + H+ + Undecaprenyl-diphosphate-galactose-rhamnose  (cytosol)

18. Mannosyl transferase LPS O antigen biosynthesis
   GDP-D-mannose + Undecaprenyl-diphosphate-galactose-rhamnose => GDP + H+ + Undecaprenyl-diphosphate-galactose-rhamnose-mannose  (cytosol)

19. Abequosyl transferase LPS O antigen biosynthesis
   Undecaprenyl-diphosphate-galactose-rhamnose-mannose + CDP-abequose => CDP + H+ + Undecaprenyl diphosphate galactose-rhamnose-mannose-abequose  (cytosol)

Genes: WP_079719407.1, WP_079722120.1, WP_079718912.1, WP_079721056.1, WP_079721878.1, WP_079722010.1, WP_079719715.1, WP_079721687.1, WP_079721252.1, WP_079718940.1, WP_079718942.1, WP_079718941.1, WP_079720155.1

Subsystem: Lipopolysaccharide Biosynthesis / Recycling